Organism: Physcomitrium patens
Source: MapMan bin assignment (PLAZA 5.0)

Genes assigned to this bin (2):
- LOC112287074 (protein MOR1)
- LOC112292427 (protein MOR1)

MapMan bin: Cell cycle organisation > cytokinesis > preprophase microtubule organization > microtubule-associated protein (MOR1)
Identifier: 13.4.1.1
Parent bin: Cell cycle organisation > cytokinesis > preprophase microtubule organization
